Thhalv10015354m.g targets (part 2 of 2)
Eutrema salsugineum, PlantRegMap

Method: promoter motif matches that lie in conserved elements or pass the FunTFBS conservation filter

Targets with a motif in a conserved element, continued:
Thhalv10020599m.g, Thhalv10024207m.g, Thhalv10017790m.g, Thhalv10018662m.g, Thhalv10014749m.g, Thhalv10024291m.g, Thhalv10029148m.g, Thhalv10001491m.g, Thhalv10008186m.g, Thhalv10010403m.g, Thhalv10001898m.g, Thhalv10028147m.g, Thhalv10011818m.g, Thhalv10013027m.g, Thhalv10015297m.g, Thhalv10003990m.g, Thhalv10001051m.g, Thhalv10010103m.g, Thhalv10026085m.g, Thhalv10019912m.g, Thhalv10018683m.g, Thhalv10029175m.g, Thhalv10016679m.g, Thhalv10008018m.g, Thhalv10024410m.g,
Thhalv10016901m.g, Thhalv10026417m.g, Thhalv10006670m.g, Thhalv10007594m.g, Thhalv10007268m.g, Thhalv10025301m.g, Thhalv10018119m.g, Thhalv10012738m.g, Thhalv10005649m.g, Thhalv10022604m.g, Thhalv10017008m.g, Thhalv10018050m.g, Thhalv10013331m.g, Thhalv10019977m.g, Thhalv10020732m.g, Thhalv10012600m.g, Thhalv10018614m.g, Thhalv10018331m.g, Thhalv10006543m.g, Thhalv10013568m.g, Thhalv10020888m.g, Thhalv10014523m.g, Thhalv10006712m.g, Thhalv10000137m.g, Thhalv10014238m.g,
Thhalv10025871m.g, Thhalv10001370m.g, Thhalv10006100m.g, Thhalv10026097m.g, Thhalv10024106m.g, Thhalv10003319m.g, Thhalv10003710m.g, Thhalv10012958m.g, Thhalv10006881m.g, Thhalv10022715m.g, Thhalv10005960m.g, Thhalv10003240m.g, Thhalv10015475m.g, Thhalv10005188m.g, Thhalv10027962m.g, Thhalv10021696m.g, Thhalv10027965m.g, Thhalv10021328m.g, Thhalv10014157m.g, Thhalv10013611m.g, Thhalv10002398m.g, Thhalv10019980m.g, Thhalv10007063m.g, Thhalv10009638m.g, Thhalv10012622m.g,
Thhalv10022249m.g, Thhalv10022742m.g, Thhalv10020861m.g, Thhalv10015991m.g, Thhalv10022054m.g, Thhalv10008007m.g, Thhalv10024865m.g, Thhalv10000391m.g, Thhalv10026873m.g, Thhalv10004974m.g, Thhalv10017047m.g, Thhalv10024923m.g, Thhalv10012884m.g, Thhalv10025120m.g, Thhalv10026573m.g, Thhalv10021992m.g, Thhalv10023466m.g, Thhalv10018297m.g, Thhalv10001424m.g, Thhalv10008286m.g, Thhalv10008349m.g, Thhalv10010153m.g, Thhalv10007119m.g, Thhalv10012289m.g, Thhalv10009597m.g,
Thhalv10019329m.g, Thhalv10011485m.g, Thhalv10012479m.g, Thhalv10017186m.g, Thhalv10014752m.g, Thhalv10001252m.g, Thhalv10020831m.g, Thhalv10008495m.g, Thhalv10009489m.g, Thhalv10005132m.g, Thhalv10029053m.g, Thhalv10006503m.g, Thhalv10023104m.g, Thhalv10022251m.g, Thhalv10000816m.g, Thhalv10024888m.g, Thhalv10024622m.g, Thhalv10004335m.g, Thhalv10025356m.g, Thhalv10020128m.g, Thhalv10017623m.g, Thhalv10017791m.g, Thhalv10017359m.g, Thhalv10028479m.g, Thhalv10016430m.g,
Thhalv10016804m.g, Thhalv10024711m.g, Thhalv10013877m.g, Thhalv10025399m.g, Thhalv10004077m.g, Thhalv10015019m.g, Thhalv10005339m.g, Thhalv10021692m.g, Thhalv10016923m.g, Thhalv10013693m.g, Thhalv10014258m.g, Thhalv10021795m.g, Thhalv10023731m.g, Thhalv10025819m.g, Thhalv10007047m.g, Thhalv10011045m.g, Thhalv10014666m.g, Thhalv10018296m.g, Thhalv10017031m.g, Thhalv10024323m.g, Thhalv10005905m.g, Thhalv10011416m.g, Thhalv10025570m.g, Thhalv10009539m.g, Thhalv10014032m.g,
Thhalv10012799m.g, Thhalv10021476m.g, Thhalv10013365m.g, Thhalv10005898m.g, Thhalv10010585m.g, Thhalv10021716m.g, Thhalv10022259m.g, Thhalv10027677m.g, Thhalv10016812m.g, Thhalv10000296m.g, Thhalv10010135m.g, Thhalv10020636m.g, Thhalv10020552m.g, Thhalv10001545m.g, Thhalv10004643m.g, Thhalv10020023m.g, Thhalv10001258m.g, Thhalv10014774m.g, Thhalv10001942m.g, Thhalv10012682m.g, Thhalv10006807m.g, Thhalv10017110m.g, Thhalv10016964m.g, Thhalv10022413m.g, Thhalv10014439m.g,
Thhalv10005371m.g, Thhalv10011590m.g, Thhalv10005181m.g, Thhalv10018759m.g, Thhalv10011327m.g, Thhalv10007189m.g, Thhalv10015029m.g, Thhalv10028840m.g, Thhalv10000838m.g, Thhalv10008139m.g, Thhalv10004506m.g, Thhalv10004952m.g, Thhalv10005095m.g, Thhalv10006118m.g, Thhalv10018599m.g, Thhalv10005176m.g, Thhalv10021581m.g, Thhalv10010805m.g, Thhalv10014833m.g, Thhalv10024648m.g, Thhalv10012750m.g, Thhalv10003530m.g, Thhalv10013743m.g, Thhalv10021895m.g, Thhalv10014644m.g,
Thhalv10009359m.g, Thhalv10028549m.g, Thhalv10019794m.g, Thhalv10021776m.g, Thhalv10010374m.g, Thhalv10024217m.g, Thhalv10017750m.g, Thhalv10022555m.g, Thhalv10018143m.g, Thhalv10023007m.g, Thhalv10024238m.g, Thhalv10004270m.g, Thhalv10018176m.g, Thhalv10011032m.g, Thhalv10021323m.g, Thhalv10013484m.g, Thhalv10025062m.g, Thhalv10011249m.g, Thhalv10019709m.g, Thhalv10024762m.g, Thhalv10007011m.g, Thhalv10001113m.g, Thhalv10019693m.g, Thhalv10027796m.g, Thhalv10011321m.g,
Thhalv10024937m.g, Thhalv10019852m.g, Thhalv10025835m.g, Thhalv10006721m.g, Thhalv10022325m.g, Thhalv10013831m.g, Thhalv10018024m.g, Thhalv10018080m.g, Thhalv10028892m.g, Thhalv10005823m.g, Thhalv10021668m.g, Thhalv10014294m.g, Thhalv10021102m.g, Thhalv10012892m.g, Thhalv10011174m.g, Thhalv10021306m.g, Thhalv10016866m.g, Thhalv10020359m.g, Thhalv10007842m.g, Thhalv10010394m.g, Thhalv10004701m.g, Thhalv10008000m.g, Thhalv10015317m.g, Thhalv10013684m.g, Thhalv10001632m.g,
Thhalv10027846m.g, Thhalv10013398m.g, Thhalv10005896m.g, Thhalv10028938m.g, Thhalv10005299m.g, Thhalv10006916m.g, Thhalv10026031m.g, Thhalv10006058m.g, Thhalv10000147m.g, Thhalv10026561m.g, Thhalv10020581m.g, Thhalv10004979m.g, Thhalv10017628m.g, Thhalv10017096m.g, Thhalv10016325m.g, Thhalv10020850m.g, Thhalv10010087m.g, Thhalv10024409m.g, Thhalv10016643m.g, Thhalv10018667m.g, Thhalv10018002m.g, Thhalv10019994m.g, Thhalv10019915m.g, Thhalv10008055m.g, Thhalv10007553m.g,
Thhalv10009498m.g, Thhalv10007015m.g, Thhalv10024933m.g, Thhalv10000102m.g, Thhalv10025361m.g, Thhalv10012438m.g, Thhalv10022793m.g, Thhalv10019026m.g, Thhalv10025926m.g, Thhalv10007346m.g, Thhalv10017834m.g, Thhalv10007493m.g, Thhalv10016501m.g, Thhalv10011591m.g, Thhalv10026547m.g, Thhalv10022041m.g, Thhalv10003629m.g, Thhalv10009389m.g, Thhalv10005469m.g, Thhalv10021100m.g, Thhalv10012434m.g, Thhalv10026355m.g, Thhalv10007884m.g, Thhalv10001277m.g, Thhalv10026152m.g,
Thhalv10015251m.g, Thhalv10023402m.g, Thhalv10020484m.g, Thhalv10025092m.g, Thhalv10025282m.g, Thhalv10004720m.g, Thhalv10015070m.g, Thhalv10009076m.g, Thhalv10006531m.g, Thhalv10016023m.g, Thhalv10013082m.g, Thhalv10004553m.g, Thhalv10024959m.g, Thhalv10008068m.g, Thhalv10012846m.g, Thhalv10017524m.g, Thhalv10015864m.g, Thhalv10011531m.g, Thhalv10009501m.g, Thhalv10000913m.g, Thhalv10013634m.g, Thhalv10015677m.g, Thhalv10014659m.g, Thhalv10003516m.g, Thhalv10020382m.g,
Thhalv10001029m.g, Thhalv10026791m.g, Thhalv10012521m.g, Thhalv10016315m.g, Thhalv10004930m.g, Thhalv10006093m.g, Thhalv10013459m.g, Thhalv10011130m.g, Thhalv10025529m.g, Thhalv10006090m.g, Thhalv10018238m.g, Thhalv10021695m.g, Thhalv10004552m.g, Thhalv10014215m.g, Thhalv10024514m.g, Thhalv10026999m.g, Thhalv10010981m.g, Thhalv10022723m.g, Thhalv10005380m.g, Thhalv10000399m.g, Thhalv10024642m.g, Thhalv10019879m.g, Thhalv10024628m.g, Thhalv10016169m.g, Thhalv10002391m.g,
Thhalv10018432m.g, Thhalv10024286m.g, Thhalv10016830m.g, Thhalv10019135m.g, Thhalv10027694m.g, Thhalv10020579m.g, Thhalv10020953m.g, Thhalv10018959m.g, Thhalv10008576m.g, Thhalv10022284m.g, Thhalv10027981m.g, Thhalv10013989m.g, Thhalv10012756m.g, Thhalv10004043m.g, Thhalv10010540m.g, Thhalv10015593m.g, Thhalv10025192m.g, Thhalv10002523m.g, Thhalv10020433m.g, Thhalv10006940m.g, Thhalv10005825m.g, Thhalv10006121m.g, Thhalv10028098m.g, Thhalv10016630m.g, Thhalv10018493m.g,
Thhalv10007110m.g, Thhalv10005913m.g, Thhalv10014847m.g, Thhalv10008092m.g, Thhalv10011069m.g, Thhalv10026176m.g, Thhalv10020002m.g, Thhalv10020314m.g, Thhalv10010784m.g, Thhalv10020055m.g, Thhalv10001679m.g, Thhalv10006006m.g, Thhalv10016816m.g, Thhalv10025556m.g, Thhalv10020903m.g, Thhalv10017662m.g, Thhalv10016090m.g, Thhalv10010666m.g, Thhalv10019686m.g, Thhalv10013265m.g, Thhalv10016282m.g, Thhalv10000259m.g, Thhalv10003923m.g, Thhalv10017444m.g, Thhalv10011308m.g,
Thhalv10020849m.g, Thhalv10006045m.g, Thhalv10001570m.g, Thhalv10006539m.g, Thhalv10001273m.g, Thhalv10005736m.g, Thhalv10027688m.g, Thhalv10010457m.g, Thhalv10008381m.g, Thhalv10017223m.g, Thhalv10015875m.g, Thhalv10015606m.g, Thhalv10010867m.g, Thhalv10020126m.g, Thhalv10024744m.g, Thhalv10012925m.g, Thhalv10028366m.g, Thhalv10005529m.g, Thhalv10022828m.g, Thhalv10016786m.g, Thhalv10018713m.g, Thhalv10019969m.g, Thhalv10021129m.g, Thhalv10028429m.g, Thhalv10013892m.g,
Thhalv10000926m.g, Thhalv10006614m.g, Thhalv10020390m.g, Thhalv10008315m.g, Thhalv10008235m.g, Thhalv10011566m.g, Thhalv10011089m.g, Thhalv10008828m.g, Thhalv10027637m.g, Thhalv10010010m.g, Thhalv10005056m.g, Thhalv10007352m.g, Thhalv10014152m.g, Thhalv10015928m.g, Thhalv10024388m.g, Thhalv10007171m.g, Thhalv10015174m.g, Thhalv10014101m.g, Thhalv10003527m.g, Thhalv10019228m.g, Thhalv10016495m.g, Thhalv10004221m.g, Thhalv10006748m.g, Thhalv10028514m.g, Thhalv10019914m.g,
Thhalv10015058m.g, Thhalv10007780m.g, Thhalv10025699m.g, Thhalv10009687m.g, Thhalv10011633m.g, Thhalv10008529m.g, Thhalv10019058m.g, Thhalv10016754m.g, Thhalv10020600m.g, Thhalv10020130m.g, Thhalv10011748m.g, Thhalv10028263m.g, Thhalv10017143m.g, Thhalv10007535m.g, Thhalv10014720m.g, Thhalv10011192m.g, Thhalv10026631m.g, Thhalv10021990m.g, Thhalv10023120m.g, Thhalv10008571m.g, Thhalv10022695m.g, Thhalv10014590m.g, Thhalv10024239m.g, Thhalv10019254m.g, Thhalv10004115m.g,
Thhalv10004057m.g, Thhalv10022271m.g, Thhalv10009726m.g, Thhalv10005028m.g, Thhalv10008080m.g, Thhalv10027869m.g, Thhalv10013243m.g, Thhalv10016722m.g, Thhalv10027587m.g, Thhalv10015943m.g, Thhalv10017614m.g, Thhalv10021428m.g, Thhalv10025686m.g, Thhalv10018835m.g, Thhalv10023128m.g, Thhalv10020117m.g, Thhalv10026276m.g, Thhalv10007726m.g, Thhalv10017454m.g, Thhalv10006704m.g, Thhalv10021544m.g, Thhalv10013833m.g, Thhalv10025213m.g, Thhalv10004896m.g, Thhalv10011281m.g,
Thhalv10027943m.g, Thhalv10018279m.g, Thhalv10025929m.g, Thhalv10000918m.g, Thhalv10016093m.g, Thhalv10014176m.g, Thhalv10014273m.g, Thhalv10005673m.g, Thhalv10006294m.g, Thhalv10022154m.g, Thhalv10000895m.g, Thhalv10012901m.g, Thhalv10011909m.g, Thhalv10009431m.g, Thhalv10011632m.g, Thhalv10017949m.g, Thhalv10008884m.g, Thhalv10008921m.g, Thhalv10006666m.g, Thhalv10012525m.g, Thhalv10017727m.g, Thhalv10007483m.g, Thhalv10020440m.g, Thhalv10000408m.g, Thhalv10018832m.g,
Thhalv10024552m.g, Thhalv10015354m.g, Thhalv10003628m.g, Thhalv10001814m.g, Thhalv10013236m.g, Thhalv10009205m.g, Thhalv10027871m.g, Thhalv10017066m.g, Thhalv10019257m.g, Thhalv10021164m.g, Thhalv10016972m.g, Thhalv10022786m.g, Thhalv10008140m.g, Thhalv10000839m.g, Thhalv10025921m.g, Thhalv10013086m.g, Thhalv10007707m.g, Thhalv10015905m.g, Thhalv10019146m.g, Thhalv10019730m.g, Thhalv10028925m.g, Thhalv10004341m.g, Thhalv10015589m.g, Thhalv10011005m.g, Thhalv10005481m.g,
Thhalv10021301m.g, Thhalv10027845m.g, Thhalv10027524m.g, Thhalv10018180m.g, Thhalv10012465m.g, Thhalv10006912m.g, Thhalv10019180m.g, Thhalv10019044m.g, Thhalv10018484m.g, Thhalv10029055m.g, Thhalv10004990m.g, Thhalv10001013m.g, Thhalv10014483m.g, Thhalv10016426m.g, Thhalv10021767m.g, Thhalv10018944m.g, Thhalv10023387m.g, Thhalv10026300m.g, Thhalv10009197m.g, Thhalv10018207m.g, Thhalv10013818m.g, Thhalv10004319m.g, Thhalv10007217m.g, Thhalv10024609m.g, Thhalv10014544m.g,
Thhalv10020801m.g, Thhalv10021205m.g, Thhalv10005423m.g, Thhalv10029043m.g, Thhalv10026538m.g, Thhalv10001543m.g, Thhalv10020362m.g, Thhalv10009118m.g, Thhalv10010440m.g, Thhalv10016870m.g, Thhalv10013250m.g, Thhalv10009343m.g, Thhalv10010478m.g, Thhalv10027183m.g, Thhalv10013546m.g, Thhalv10007009m.g, Thhalv10010925m.g, Thhalv10011588m.g, Thhalv10020514m.g, Thhalv10014525m.g, Thhalv10004938m.g, Thhalv10004910m.g, Thhalv10005919m.g, Thhalv10010974m.g, Thhalv10010270m.g,
Thhalv10020810m.g, Thhalv10016146m.g, Thhalv10006679m.g, Thhalv10012712m.g, Thhalv10000767m.g, Thhalv10022092m.g, Thhalv10022768m.g, Thhalv10016887m.g, Thhalv10013467m.g, Thhalv10018128m.g, Thhalv10004889m.g, Thhalv10018060m.g, Thhalv10024401m.g, Thhalv10002122m.g, Thhalv10023756m.g, Thhalv10008125m.g, Thhalv10023640m.g, Thhalv10001597m.g, Thhalv10013781m.g, Thhalv10010806m.g, Thhalv10013106m.g, Thhalv10017156m.g, Thhalv10010505m.g, Thhalv10019972m.g, Thhalv10002582m.g,
Thhalv10005243m.g, Thhalv10020501m.g, Thhalv10021228m.g, Thhalv10017922m.g, Thhalv10017642m.g, Thhalv10021685m.g, Thhalv10013632m.g, Thhalv10021858m.g, Thhalv10005502m.g, Thhalv10008444m.g, Thhalv10020708m.g, Thhalv10016275m.g, Thhalv10010517m.g, Thhalv10020873m.g, Thhalv10020107m.g, Thhalv10015670m.g, Thhalv10027224m.g, Thhalv10017010m.g, Thhalv10016803m.g, Thhalv10012762m.g, Thhalv10007751m.g, Thhalv10025098m.g, Thhalv10000060m.g, Thhalv10019367m.g, Thhalv10000439m.g,
Thhalv10024968m.g, Thhalv10014060m.g, Thhalv10020021m.g, Thhalv10022571m.g, Thhalv10029138m.g, Thhalv10025855m.g, Thhalv10002096m.g, Thhalv10015179m.g, Thhalv10016568m.g, Thhalv10006316m.g, Thhalv10012598m.g, Thhalv10008438m.g, Thhalv10000036m.g, Thhalv10006613m.g, Thhalv10024776m.g, Thhalv10013167m.g, Thhalv10012619m.g, Thhalv10025748m.g, Thhalv10022273m.g, Thhalv10014129m.g, Thhalv10007195m.g, Thhalv10013893m.g, Thhalv10005948m.g, Thhalv10016938m.g, Thhalv10014204m.g,
Thhalv10003855m.g, Thhalv10016844m.g, Thhalv10020878m.g, Thhalv10013100m.g, Thhalv10020185m.g, Thhalv10018039m.g, Thhalv10002428m.g, Thhalv10001317m.g, Thhalv10019924m.g, Thhalv10019905m.g, Thhalv10008791m.g, Thhalv10007178m.g, Thhalv10002371m.g, Thhalv10015392m.g, Thhalv10000738m.g, Thhalv10014443m.g, Thhalv10028866m.g, Thhalv10004632m.g, Thhalv10000707m.g, Thhalv10028951m.g, Thhalv10015324m.g, Thhalv10025541m.g, Thhalv10001629m.g, Thhalv10003055m.g, Thhalv10021948m.g,
Thhalv10015175m.g, Thhalv10025059m.g, Thhalv10007639m.g, Thhalv10000260m.g, Thhalv10003767m.g, Thhalv10011662m.g, Thhalv10005349m.g, Thhalv10025712m.g, Thhalv10006109m.g, Thhalv10003915m.g, Thhalv10024570m.g, Thhalv10014877m.g, Thhalv10016386m.g, Thhalv10014216m.g, Thhalv10007169m.g, Thhalv10005616m.g, Thhalv10008445m.g, Thhalv10006901m.g, Thhalv10028367m.g, Thhalv10005969m.g, Thhalv10008371m.g, Thhalv10014547m.g, Thhalv10010775m.g, Thhalv10014625m.g, Thhalv10013779m.g,
Thhalv10016410m.g, Thhalv10003429m.g, Thhalv10009672m.g, Thhalv10026845m.g, Thhalv10020015m.g, Thhalv10004149m.g, Thhalv10028907m.g, Thhalv10024047m.g, Thhalv10007222m.g, Thhalv10010186m.g, Thhalv10007988m.g, Thhalv10013862m.g, Thhalv10020169m.g, Thhalv10015800m.g, Thhalv10021395m.g, Thhalv10023471m.g, Thhalv10009228m.g, Thhalv10012782m.g, Thhalv10009836m.g, Thhalv10013581m.g, Thhalv10017011m.g, Thhalv10021321m.g, Thhalv10025172m.g, Thhalv10016638m.g, Thhalv10024980m.g,
Thhalv10022394m.g, Thhalv10027452m.g, Thhalv10021714m.g, Thhalv10012699m.g, Thhalv10025334m.g, Thhalv10015237m.g, Thhalv10020154m.g, Thhalv10011415m.g, Thhalv10008800m.g, Thhalv10011987m.g, Thhalv10021008m.g, Thhalv10024671m.g, Thhalv10007027m.g, Thhalv10028604m.g, Thhalv10005970m.g, Thhalv10001230m.g, Thhalv10003706m.g, Thhalv10002089m.g, Thhalv10024877m.g, Thhalv10012686m.g, Thhalv10007687m.g, Thhalv10019881m.g, Thhalv10002002m.g, Thhalv10020411m.g, Thhalv10005613m.g,
Thhalv10013887m.g, Thhalv10010957m.g, Thhalv10008298m.g, Thhalv10013873m.g, Thhalv10024197m.g, Thhalv10021365m.g, Thhalv10004257m.g, Thhalv10003924m.g, Thhalv10005630m.g, Thhalv10025930m.g, Thhalv10011752m.g, Thhalv10018057m.g, Thhalv10001716m.g, Thhalv10002423m.g, Thhalv10019169m.g, Thhalv10019872m.g, Thhalv10001347m.g, Thhalv10028783m.g, Thhalv10024850m.g, Thhalv10003848m.g, Thhalv10006734m.g, Thhalv10007044m.g, Thhalv10008844m.g, Thhalv10000054m.g, Thhalv10009634m.g,
Thhalv10023383m.g, Thhalv10023190m.g, Thhalv10017418m.g, Thhalv10003549m.g, Thhalv10022827m.g, Thhalv10015838m.g, Thhalv10001372m.g, Thhalv10020928m.g, Thhalv10011544m.g, Thhalv10001010m.g, Thhalv10021838m.g, Thhalv10023306m.g, Thhalv10027334m.g, Thhalv10010910m.g, Thhalv10010500m.g, Thhalv10001562m.g, Thhalv10008175m.g, Thhalv10006609m.g, Thhalv10018316m.g, Thhalv10006549m.g, Thhalv10020758m.g, Thhalv10024741m.g, Thhalv10013975m.g, Thhalv10012874m.g, Thhalv10007770m.g,
Thhalv10006146m.g, Thhalv10000124m.g, Thhalv10004013m.g, Thhalv10020652m.g, Thhalv10003357m.g, Thhalv10004846m.g, Thhalv10007068m.g, Thhalv10015571m.g, Thhalv10020014m.g, Thhalv10004458m.g, Thhalv10003696m.g, Thhalv10012456m.g, Thhalv10009167m.g, Thhalv10022525m.g, Thhalv10024895m.g, Thhalv10010736m.g, Thhalv10005868m.g, Thhalv10022919m.g, Thhalv10001519m.g, Thhalv10025903m.g, Thhalv10003528m.g, Thhalv10019297m.g, Thhalv10005359m.g, Thhalv10020057m.g, Thhalv10017074m.g,
Thhalv10004566m.g, Thhalv10024563m.g, Thhalv10022275m.g, Thhalv10025757m.g, Thhalv10026011m.g, Thhalv10018772m.g, Thhalv10003828m.g, Thhalv10019862m.g, Thhalv10014206m.g, Thhalv10016617m.g, Thhalv10020832m.g, Thhalv10007896m.g, Thhalv10020822m.g, Thhalv10017587m.g, Thhalv10019537m.g, Thhalv10005162m.g, Thhalv10011052m.g, Thhalv10006081m.g, Thhalv10002647m.g, Thhalv10019947m.g, Thhalv10016454m.g, Thhalv10006046m.g, Thhalv10019493m.g, Thhalv10022279m.g, Thhalv10025482m.g,
Thhalv10014193m.g, Thhalv10013547m.g, Thhalv10026441m.g, Thhalv10006668m.g, Thhalv10016516m.g, Thhalv10006065m.g, Thhalv10019988m.g, Thhalv10017917m.g, Thhalv10003623m.g, Thhalv10020165m.g, Thhalv10016592m.g, Thhalv10000128m.g, Thhalv10021203m.g, Thhalv10006258m.g, Thhalv10026939m.g, Thhalv10020938m.g, Thhalv10022118m.g, Thhalv10014494m.g, Thhalv10028724m.g, Thhalv10016400m.g, Thhalv10017792m.g, Thhalv10006035m.g, Thhalv10022441m.g, Thhalv10011655m.g, Thhalv10006142m.g,
Thhalv10013234m.g, Thhalv10024624m.g, Thhalv10015236m.g, Thhalv10025272m.g, Thhalv10023694m.g, Thhalv10010931m.g, Thhalv10007238m.g, Thhalv10017557m.g, Thhalv10024365m.g, Thhalv10007202m.g, Thhalv10015437m.g, Thhalv10020763m.g, Thhalv10004009m.g, Thhalv10017826m.g, Thhalv10026023m.g, Thhalv10028558m.g, Thhalv10015704m.g, Thhalv10003641m.g, Thhalv10010742m.g, Thhalv10009825m.g, Thhalv10000194m.g, Thhalv10010321m.g, Thhalv10025623m.g, Thhalv10022962m.g, Thhalv10004022m.g,
Thhalv10007740m.g, Thhalv10016912m.g, Thhalv10018190m.g, Thhalv10015130m.g, Thhalv10020904m.g, Thhalv10011499m.g, Thhalv10016715m.g, Thhalv10024246m.g, Thhalv10008990m.g, Thhalv10024320m.g, Thhalv10012902m.g, Thhalv10007935m.g, Thhalv10027070m.g, Thhalv10015147m.g, Thhalv10005699m.g, Thhalv10010195m.g, Thhalv10022784m.g, Thhalv10027385m.g, Thhalv10020283m.g, Thhalv10018960m.g, Thhalv10002527m.g, Thhalv10024844m.g, Thhalv10007690m.g, Thhalv10002631m.g, Thhalv10008578m.g,
Thhalv10027023m.g, Thhalv10023617m.g, Thhalv10023372m.g, Thhalv10005924m.g, Thhalv10029279m.g, Thhalv10010443m.g, Thhalv10028374m.g, Thhalv10009849m.g, Thhalv10003577m.g, Thhalv10025154m.g, Thhalv10025845m.g, Thhalv10012652m.g, Thhalv10004226m.g, Thhalv10020658m.g, Thhalv10027875m.g, Thhalv10009743m.g, Thhalv10019091m.g, Thhalv10002167m.g, Thhalv10020161m.g, Thhalv10010872m.g, Thhalv10020990m.g, Thhalv10021580m.g, Thhalv10019321m.g, Thhalv10004174m.g, Thhalv10006866m.g,
Thhalv10011847m.g, Thhalv10006876m.g, Thhalv10014952m.g, Thhalv10020626m.g, Thhalv10025398m.g, Thhalv10025752m.g, Thhalv10004299m.g, Thhalv10011979m.g, Thhalv10006263m.g, Thhalv10002616m.g, Thhalv10026448m.g, Thhalv10009120m.g, Thhalv10005861m.g, Thhalv10015622m.g, Thhalv10006200m.g, Thhalv10020805m.g, Thhalv10014039m.g, Thhalv10005780m.g, Thhalv10028522m.g, Thhalv10024592m.g, Thhalv10013849m.g, Thhalv10018693m.g, Thhalv10012473m.g, Thhalv10027433m.g, Thhalv10008047m.g,
Thhalv10013054m.g, Thhalv10005639m.g, Thhalv10006853m.g, Thhalv10014650m.g, Thhalv10012498m.g, Thhalv10005573m.g, Thhalv10004925m.g, Thhalv10015612m.g, Thhalv10005088m.g, Thhalv10013345m.g, Thhalv10012909m.g, Thhalv10008548m.g, Thhalv10002128m.g, Thhalv10005698m.g, Thhalv10021691m.g, Thhalv10023427m.g, Thhalv10008338m.g, Thhalv10004332m.g, Thhalv10003688m.g, Thhalv10020090m.g, Thhalv10013170m.g, Thhalv10011536m.g, Thhalv10017046m.g, Thhalv10013377m.g, Thhalv10004903m.g,
Thhalv10025672m.g, Thhalv10000252m.g, Thhalv10020867m.g, Thhalv10018441m.g, Thhalv10020277m.g, Thhalv10006790m.g, Thhalv10003141m.g, Thhalv10002747m.g, Thhalv10011705m.g, Thhalv10022852m.g, Thhalv10012830m.g, Thhalv10009663m.g, Thhalv10016263m.g, Thhalv10010700m.g, Thhalv10006728m.g, Thhalv10025731m.g, Thhalv10000867m.g, Thhalv10008190m.g, Thhalv10010624m.g, Thhalv10005593m.g, Thhalv10009091m.g, Thhalv10006489m.g, Thhalv10004020m.g, Thhalv10025704m.g, Thhalv10007406m.g,
Thhalv10016133m.g, Thhalv10008871m.g, Thhalv10022734m.g, Thhalv10004894m.g, Thhalv10011681m.g, Thhalv10009789m.g, Thhalv10024513m.g, Thhalv10013872m.g, Thhalv10011516m.g, Thhalv10021932m.g, Thhalv10004304m.g, Thhalv10025359m.g, Thhalv10020245m.g, Thhalv10004292m.g, Thhalv10016073m.g, Thhalv10002513m.g, Thhalv10022925m.g, Thhalv10012403m.g, Thhalv10014028m.g, Thhalv10014007m.g, Thhalv10029074m.g, Thhalv10004804m.g, Thhalv10014360m.g, Thhalv10012702m.g, Thhalv10018051m.g,
Thhalv10006677m.g, Thhalv10010179m.g, Thhalv10009712m.g, Thhalv10009143m.g, Thhalv10003853m.g, Thhalv10006792m.g, Thhalv10021021m.g, Thhalv10008616m.g, Thhalv10029201m.g, Thhalv10014104m.g, Thhalv10002426m.g, Thhalv10018312m.g, Thhalv10020968m.g, Thhalv10020337m.g, Thhalv10004526m.g, Thhalv10013395m.g, Thhalv10013049m.g, Thhalv10001878m.g, Thhalv10008035m.g, Thhalv10006597m.g, Thhalv10022122m.g, Thhalv10007781m.g, Thhalv10013013m.g, Thhalv10024328m.g, Thhalv10013828m.g,
Thhalv10002643m.g, Thhalv10023681m.g, Thhalv10021595m.g, Thhalv10007091m.g, Thhalv10020022m.g, Thhalv10013455m.g, Thhalv10025581m.g, Thhalv10018429m.g, Thhalv10002025m.g, Thhalv10019954m.g, Thhalv10008123m.g, Thhalv10000871m.g, Thhalv10020722m.g, Thhalv10013499m.g, Thhalv10008750m.g, Thhalv10003891m.g, Thhalv10011650m.g, Thhalv10010108m.g, Thhalv10015668m.g, Thhalv10013181m.g, Thhalv10006055m.g, Thhalv10007746m.g, Thhalv10006861m.g, Thhalv10004905m.g, Thhalv10024380m.g,
Thhalv10016567m.g, Thhalv10007769m.g, Thhalv10017137m.g, Thhalv10026209m.g, Thhalv10011877m.g, Thhalv10021018m.g, Thhalv10004920m.g, Thhalv10024255m.g, Thhalv10015811m.g, Thhalv10011187m.g, Thhalv10017513m.g, Thhalv10018288m.g, Thhalv10004713m.g, Thhalv10005783m.g, Thhalv10014576m.g, Thhalv10019696m.g, Thhalv10026348m.g, Thhalv10027804m.g, Thhalv10024263m.g, Thhalv10009830m.g, Thhalv10028670m.g, Thhalv10017080m.g, Thhalv10000276m.g, Thhalv10012520m.g, Thhalv10007953m.g,
Thhalv10014421m.g, Thhalv10010453m.g, Thhalv10021911m.g, Thhalv10015675m.g, Thhalv10015286m.g, Thhalv10024616m.g, Thhalv10014457m.g, Thhalv10014297m.g, Thhalv10025078m.g, Thhalv10006430m.g, Thhalv10023240m.g, Thhalv10007075m.g, Thhalv10026669m.g, Thhalv10022110m.g, Thhalv10000470m.g, Thhalv10013161m.g, Thhalv10011642m.g, Thhalv10016028m.g, Thhalv10003969m.g, Thhalv10010286m.g, Thhalv10013866m.g, Thhalv10004680m.g, Thhalv10014710m.g, Thhalv10012120m.g, Thhalv10009723m.g,
Thhalv10018831m.g, Thhalv10013956m.g, Thhalv10002669m.g, Thhalv10017309m.g, Thhalv10021694m.g, Thhalv10010261m.g, Thhalv10022096m.g, Thhalv10014600m.g, Thhalv10024929m.g, Thhalv10003592m.g, Thhalv10001488m.g, Thhalv10000890m.g, Thhalv10003600m.g, Thhalv10001549m.g, Thhalv10016337m.g, Thhalv10024950m.g, Thhalv10021374m.g, Thhalv10010422m.g, Thhalv10012603m.g, Thhalv10011049m.g, Thhalv10000174m.g, Thhalv10001056m.g, Thhalv10016832m.g, Thhalv10026765m.g, Thhalv10019485m.g,
Thhalv10027182m.g, Thhalv10009826m.g, Thhalv10026295m.g, Thhalv10014151m.g, Thhalv10008426m.g, Thhalv10014006m.g, Thhalv10020293m.g, Thhalv10016790m.g, Thhalv10015166m.g, Thhalv10020777m.g, Thhalv10013651m.g, Thhalv10000042m.g, Thhalv10006975m.g, Thhalv10017406m.g, Thhalv10009596m.g, Thhalv10012194m.g, Thhalv10017231m.g, Thhalv10021933m.g, Thhalv10012505m.g, Thhalv10028170m.g, Thhalv10018412m.g, Thhalv10000920m.g, Thhalv10001623m.g, Thhalv10004006m.g, Thhalv10018165m.g,
Thhalv10017045m.g, Thhalv10018725m.g, Thhalv10019140m.g, Thhalv10009467m.g, Thhalv10021405m.g, Thhalv10007508m.g, Thhalv10007051m.g, Thhalv10022564m.g, Thhalv10010059m.g, Thhalv10008447m.g, Thhalv10022138m.g, Thhalv10018233m.g, Thhalv10008858m.g, Thhalv10005830m.g, Thhalv10014856m.g, Thhalv10005038m.g, Thhalv10027351m.g, Thhalv10009765m.g, Thhalv10024225m.g, Thhalv10015296m.g, Thhalv10016303m.g, Thhalv10014120m.g, Thhalv10001937m.g, Thhalv10017431m.g, Thhalv10002481m.g,
Thhalv10015079m.g, Thhalv10019086m.g, Thhalv10014604m.g, Thhalv10014400m.g, Thhalv10012718m.g, Thhalv10008880m.g, Thhalv10024235m.g, Thhalv10027628m.g, Thhalv10004538m.g, Thhalv10002029m.g, Thhalv10020720m.g, Thhalv10023428m.g, Thhalv10018564m.g, Thhalv10021106m.g, Thhalv10004303m.g, Thhalv10005101m.g, Thhalv10006764m.g, Thhalv10020278m.g, Thhalv10008264m.g, Thhalv10025977m.g, Thhalv10001684m.g, Thhalv10027487m.g, Thhalv10009909m.g, Thhalv10015969m.g, Thhalv10017592m.g,
Thhalv10006725m.g, Thhalv10013573m.g, Thhalv10021126m.g, Thhalv10020005m.g, Thhalv10005782m.g, Thhalv10007331m.g, Thhalv10019863m.g, Thhalv10008249m.g, Thhalv10010864m.g, Thhalv10025972m.g, Thhalv10019770m.g, Thhalv10024289m.g, Thhalv10018747m.g, Thhalv10017507m.g, Thhalv10013662m.g, Thhalv10004435m.g, Thhalv10006048m.g, Thhalv10022520m.g, Thhalv10026103m.g, Thhalv10024619m.g, Thhalv10025810m.g, Thhalv10015560m.g, Thhalv10005685m.g, Thhalv10000149m.g, Thhalv10027349m.g,
Thhalv10021632m.g, Thhalv10021921m.g, Thhalv10020147m.g, Thhalv10018709m.g, Thhalv10013603m.g, Thhalv10015269m.g, Thhalv10019513m.g, Thhalv10028643m.g, Thhalv10018278m.g, Thhalv10027298m.g, Thhalv10028679m.g, Thhalv10006439m.g, Thhalv10004405m.g, Thhalv10020069m.g, Thhalv10004390m.g, Thhalv10028778m.g, Thhalv10019824m.g, Thhalv10019700m.g, Thhalv10000662m.g, Thhalv10026043m.g, Thhalv10023562m.g, Thhalv10014063m.g, Thhalv10004434m.g, Thhalv10015868m.g, Thhalv10027256m.g,
Thhalv10015055m.g, Thhalv10020747m.g, Thhalv10015994m.g, Thhalv10012503m.g, Thhalv10028453m.g, Thhalv10021041m.g, Thhalv10006582m.g, Thhalv10023703m.g, Thhalv10013220m.g, Thhalv10005044m.g, Thhalv10020525m.g, Thhalv10025379m.g, Thhalv10011155m.g, Thhalv10026687m.g, Thhalv10000785m.g, Thhalv10026063m.g, Thhalv10009410m.g, Thhalv10017464m.g, Thhalv10008860m.g, Thhalv10022052m.g, Thhalv10028138m.g, Thhalv10004578m.g, Thhalv10026171m.g, Thhalv10013527m.g, Thhalv10010808m.g,
Thhalv10012611m.g, Thhalv10006638m.g, Thhalv10028285m.g, Thhalv10007402m.g, Thhalv10024974m.g, Thhalv10011763m.g, Thhalv10001316m.g, Thhalv10016340m.g, Thhalv10010023m.g, Thhalv10013594m.g, Thhalv10007715m.g, Thhalv10013731m.g, Thhalv10007435m.g, Thhalv10006737m.g, Thhalv10016364m.g, Thhalv10004106m.g, Thhalv10025560m.g, Thhalv10002429m.g, Thhalv10001904m.g, Thhalv10028663m.g, Thhalv10017083m.g, Thhalv10006000m.g, Thhalv10019115m.g, Thhalv10026647m.g, Thhalv10007023m.g,
Thhalv10027893m.g, Thhalv10025820m.g, Thhalv10001439m.g, Thhalv10010460m.g, Thhalv10025115m.g, Thhalv10014520m.g, Thhalv10000407m.g, Thhalv10008132m.g, Thhalv10006092m.g, Thhalv10013468m.g, Thhalv10006534m.g, Thhalv10027222m.g, Thhalv10020729m.g, Thhalv10012581m.g, Thhalv10009773m.g, Thhalv10009179m.g, Thhalv10014945m.g, Thhalv10021052m.g, Thhalv10018521m.g, Thhalv10003608m.g, Thhalv10009348m.g, Thhalv10024573m.g, Thhalv10017527m.g
